Cellulose degradation in Aspergillus versicolor CBS 583.65

Class: Glycan metabolism. Proteins placed by automatic annotation (unreviewed entries).

Other members. Genes: ASPVEDRAFT_121716 (A0A1L9P5X5), ASPVEDRAFT_25898 (A0A1L9PBZ4), ASPVEDRAFT_38965 (A0A1L9PDF9), ASPVEDRAFT_129486 (A0A1L9PK16), ASPVEDRAFT_132228 (A0A1L9PL97), ASPVEDRAFT_41806 (A0A1L9PLD0), ASPVEDRAFT_134746 (A0A1L9PNB7), ASPVEDRAFT_135142 (A0A1L9PRA3), ASPVEDRAFT_33467 (A0A1L9Q0J8), ASPVEDRAFT_89151 (A0A1L9Q2F2)
